# Glycosphingolipid biosynthesis - lacto and neolacto series - Taeniopygia guttata (zebra finch)
KEGG pathway tgu00601
Organism: Taeniopygia guttata (zebra finch) (Eukaryotes > Animals > Birds > Passeriformes)
Genes are placed on KEGG's reference pathway by orthology. The organism may not use every step.
Class: Metabolism > Glycan biosynthesis and metabolism

Glycosphingolipid biosynthesis, lacto-series, LacCer => Lc4Cer (module M00070, complete in this genome):
(1) Lactosylceramide => Lc3Cer. UDP-N-acetyl-D-glucosamine + Lactosylceramide <=> UDP + Lc3Cer (R05971, EC 2.4.1.206). Catalysed by beta-1,3-N-acetylglucosaminyltransferase 5: B3GNT5 (100224977).
(2) Lc3Cer => Lc4Cer. UDP-D-galactose + Lc3Cer <=> UDP + Lc4Cer (R06006, EC 2.4.1.86). Catalysed by beta-1,3-galactosyltransferase 5: B3GALT5 (105758714); beta-1,3-galactosyltransferase 1: B3GALT1 (100218797); beta-1,3-galactosyltransferase 2: B3GALT2 (100220053), 115491783.

Further reactions:
* Lc3Cer => Paragloboside. UDP-D-galactose + Lc3Cer <=> UDP + Paragloboside (R05977, EC 2.4.1.275, 2.4.1.-). Catalysed by beta-1,4-galactosyltransferase 1: B4GALT1 (100223650); beta-1,4-galactosyltransferase 2: B4GALT2 (100230857); beta-1,4-galactosyltransferase 3: 100219809, B4GALT3 (100223491); beta-1,4-galactosyltransferase 4: B4GALT4 (100230291).
* Lc4Cer => 3'-isoLM1. CMP-N-acetylneuraminate + Lc4Cer <=> CMP + 3'-isoLM1 (R06153, EC 2.4.3.6). Catalysed by N-acetyllactosaminide alpha-2,3-sialyltransferase (sialyltransferase 6): ST3GAL3 (100221242); beta-galactoside alpha-2,3-sialyltransferase (sialyltransferase 4C): ST3GAL4 (100224400).
* IV2Fuc-Lc4Cer => Type IA glycolipid. UDP-N-acetyl-D-galactosamine + IV2Fuc-Lc4Cer <=> UDP + Type IA glycolipid (R06167, EC 2.4.1.40). Catalysed by histo-blood group ABO system transferase: 100223725.
* IV2Fuc-Lc4Cer => Type IB glycolipid. UDP-D-galactose + IV2Fuc-Lc4Cer <=> UDP + Type IB glycolipid (R06168, EC 2.4.1.37). Catalysed by histo-blood group ABO system transferase: 100223725.
* Paragloboside => nLc5Cer. UDP-N-acetyl-D-glucosamine + Paragloboside <=> UDP + nLc5Cer (R05975, EC 2.4.1.149). Catalysed by N-acetyllactosaminide beta-1,3-N-acetylglucosaminyltransferase: B3GNT2 (100217506); beta-1,3-N-acetylglucosaminyltransferase 4: B3GNT4 (100226631).
* nLc5Cer => nLc6Cer. UDP-D-galactose + nLc5Cer <=> UDP + nLc6Cer (R06033, EC 2.4.1.-). Catalysed by beta-1,4-galactosyltransferase 1: B4GALT1; beta-1,4-galactosyltransferase 3: 100219809, B4GALT3; beta-1,4-galactosyltransferase 4: B4GALT4.
* nLc6Cer => nLc7Cer. UDP-N-acetyl-D-glucosamine + nLc6Cer <=> UDP + nLc7Cer (R05974, EC 2.4.1.149). Catalysed by N-acetyllactosaminide beta-1,3-N-acetylglucosaminyltransferase: B3GNT2.
* VI2Fuc-nLc6 => (Gal)3 (Glc)1 (GlcNAc)2 (LFuc)2 (Cer)1. GDP-L-fucose + VI2Fuc-nLc6 <=> GDP + G00081 (R06076, EC 2.4.1.152). Catalysed by 4-galactosyl-N-acetylglucosaminide 3-alpha-L-fucosyltransferase: FUT9 (100230065); galactoside alpha-1,3-fucosyltransferase 4: FUT4 (115494612).
* (Gal)3 (Glc)1 (GlcNAc)2 (LFuc)2 (Cer)1 => Trifucosyl Lewis y. GDP-L-fucose + G00081 <=> GDP + Trifucosyl Lewis y (R06227, EC 2.4.1.152, 2.4.1.-). Catalysed by 4-galactosyl-N-acetylglucosaminide 3-alpha-L-fucosyltransferase: FUT9; galactoside alpha-1,3-fucosyltransferase 4: FUT4.
* VI2Fuc-nLc6 => (Gal)4 (Glc)1 (GlcNAc)2 (LFuc)1 (Cer)1. UDP-D-galactose + VI2Fuc-nLc6 <=> UDP + G00083 (R06190, EC 2.4.1.37). Catalysed by histo-blood group ABO system transferase: 100223725.
* VI2Fuc-nLc6 => (Gal)3 (GalNAc)1 (Glc)1 (GlcNAc)2 (LFuc)1 (Cer)1. UDP-N-acetyl-D-galactosamine + VI2Fuc-nLc6 <=> UDP + G00072 (R06193, EC 2.4.1.40). Catalysed by histo-blood group ABO system transferase: 100223725.
* nLc6Cer => VI3NeuAc-nLc6Cer. CMP-N-acetylneuraminate + nLc6Cer <=> CMP + VI3NeuAc-nLc6Cer (R06037, EC 2.4.3.6). Catalysed by N-acetyllactosaminide alpha-2,3-sialyltransferase (sialyltransferase 10): ST3GAL6 (100222736).
* nLc6Cer => V3Fuc-nLc6Cer. GDP-L-fucose + nLc6Cer <=> GDP + V3Fuc-nLc6Cer (R06038, EC 2.4.1.152, 2.4.1.-). Catalysed by 4-galactosyl-N-acetylglucosaminide 3-alpha-L-fucosyltransferase: FUT9; galactoside alpha-1,3-fucosyltransferase 4: FUT4.
* V3Fuc-nLc6Cer => V3Fuc,III3Fuc-nLc6Cer. GDP-L-fucose + V3Fuc-nLc6Cer <=> GDP + V3Fuc,III3Fuc-nLc6Cer (R06221, EC 2.4.1.152, 2.4.1.-). Catalysed by 4-galactosyl-N-acetylglucosaminide 3-alpha-L-fucosyltransferase: FUT9; galactoside alpha-1,3-fucosyltransferase 4: FUT4.
* nLc6Cer => (Gal)3 (Glc)1 (GlcNAc)3 (Cer)1. UDP-N-acetyl-D-glucosamine + nLc6Cer <=> UDP + G00077 (R06189, EC 2.4.1.150). Catalysed by N-acetyllactosaminide beta-1,6-N-acetylglucosaminyltransferase: GCNT2 (115493561).
* nLc6Cer => III3Fuc-nLc6Cer. GDP-L-fucose + nLc6Cer <=> GDP + III3Fuc-nLc6Cer (R06230, EC 2.4.1.152, 2.4.1.-). Catalysed by 4-galactosyl-N-acetylglucosaminide 3-alpha-L-fucosyltransferase: FUT9; galactoside alpha-1,3-fucosyltransferase 4: FUT4.
* IV2Fuc-nLc4Cer => Type II B antigen. UDP-D-galactose + IV2Fuc-nLc4Cer <=> UDP + Type II B antigen (R06029, EC 2.4.1.37). Catalysed by histo-blood group ABO system transferase: 100223725.
* IV2Fuc-nLc4Cer => III3,IV2Fuc-nLc4Cer. GDP-L-fucose + IV2Fuc-nLc4Cer <=> GDP + III3,IV2Fuc-nLc4Cer (R06095, EC 2.4.1.152, 2.4.1.-). Catalysed by 4-galactosyl-N-acetylglucosaminide 3-alpha-L-fucosyltransferase: FUT9; galactoside alpha-1,3-fucosyltransferase 4: FUT4.
* IV2Fuc-nLc4Cer => Type II A antigen. UDP-N-acetyl-D-galactosamine + IV2Fuc-nLc4Cer <=> UDP + Type II A antigen (R06187, EC 2.4.1.40). Catalysed by histo-blood group ABO system transferase: 100223725.
* Paragloboside => III3Fuc-nLc4Cer. GDP-L-fucose + Paragloboside <=> GDP + III3Fuc-nLc4Cer (R06025, EC 2.4.1.152, 2.4.1.-). Catalysed by 4-galactosyl-N-acetylglucosaminide 3-alpha-L-fucosyltransferase: FUT9; galactoside alpha-1,3-fucosyltransferase 4: FUT4.
* Paragloboside => Sialyl-3-paragloboside. CMP-N-acetylneuraminate + Paragloboside <=> CMP + Sialyl-3-paragloboside (R06026, EC 2.4.3.6). Catalysed by N-acetyllactosaminide alpha-2,3-sialyltransferase (sialyltransferase 10): ST3GAL6.
* Sialyl-3-paragloboside => 3',8'-LD1. CMP-N-acetylneuraminate + Sialyl-3-paragloboside <=> CMP + 3',8'-LD1 (R06032, EC 2.4.3.8). Catalysed by alpha-N-acetylneuraminate alpha-2,8-sialyltransferase (sialyltransferase 8A): ST8SIA1 (100225976).
* Sialyl-3-paragloboside => IV3NeuAc,III3Fuc-nLc4Cer. GDP-L-fucose + Sialyl-3-paragloboside <=> GDP + IV3NeuAc,III3Fuc-nLc4Cer (R06075, EC 2.4.1.-). Catalysed by galactoside alpha-1,3-fucosyltransferase 4: FUT4; galactoside alpha-1,3-fucosyltransferase 7: FUT7 (100221450).
* Paragloboside => IV4Gala-nLc4-Cer. UDP-D-galactose + Paragloboside <=> UDP + IV4Gala-nLc4-Cer (R11375, EC 2.4.1.228). Catalysed by lactosylceramide 4-alpha-galactosyltransferase: 100222013, 100224928.
* Paragloboside => PX2. UDP-N-acetyl-D-galactosamine + Paragloboside <=> UDP + PX2 (R11378, EC 2.4.1.79). Catalysed by galactosylgalactosylglucosylceramide beta-D-acetylgalactosaminyltransferase: B3GALNT1 (100228838).
* Type IIIH glycolipid => Type IIIA glycolipid. UDP-N-acetyl-D-galactosamine + Type IIIH glycolipid <=> UDP + Type IIIA glycolipid (R06197, EC 2.4.1.40). Catalysed by histo-blood group ABO system transferase: 100223725.
* nLc8Cer => (Gal)4 (Glc)1 (GlcNAc)3 (LFuc)1 (Cer)1. GDP-L-fucose + nLc8Cer <=> GDP + G00084 (R06039, EC 2.4.1.152, 2.4.1.-). Catalysed by 4-galactosyl-N-acetylglucosaminide 3-alpha-L-fucosyltransferase: FUT9; galactoside alpha-1,3-fucosyltransferase 4: FUT4.
* (Gal)4 (Glc)1 (GlcNAc)3 (LFuc)1 (Cer)1 => (Gal)4 (Glc)1 (GlcNAc)3 (LFuc)2 (Cer)1. GDP-L-fucose + G00084 <=> GDP + G00085 (R06222, EC 2.4.1.152, 2.4.1.-). Catalysed by 4-galactosyl-N-acetylglucosaminide 3-alpha-L-fucosyltransferase: FUT9; galactoside alpha-1,3-fucosyltransferase 4: FUT4.
* (Gal)4 (Glc)1 (GlcNAc)3 (LFuc)2 (Cer)1 => (Gal)4 (Glc)1 (GlcNAc)3 (LFuc)3 (Cer)1. GDP-L-fucose + G00085 <=> GDP + G00086 (R06224, EC 2.4.1.152, 2.4.1.-). Catalysed by 4-galactosyl-N-acetylglucosaminide 3-alpha-L-fucosyltransferase: FUT9; galactoside alpha-1,3-fucosyltransferase 4: FUT4.
* (Gal)4 (GalNAc)1 (Glc)1 (GlcNAc)2 (LFuc)2 (Cer)1 => Type IIIAb. UDP-N-acetyl-D-galactosamine + G00074 <=> UDP + Type IIIAb (R06191, EC 2.4.1.40). Catalysed by histo-blood group ABO system transferase: 100223725.

Modules complete in this genome:
* Glycosphingolipid biosynthesis, lacto-series, LacCer => Lc4Cer (M00070)
* Glycosphingolipid biosynthesis, neolacto-series, LacCer => nLc4Cer (M00071)
